Mitochondrial Beta-Oxidation of Long Chain Saturated Fatty Acids (SMP0087418, PW088437)

Organism: Drosophila melanogaster
Category: Metabolite Pathway / Metabolic
Propagated by homology from PW000173

Summary:
Fatty acids and their CoA byproducts can be found in many places in the body, playing major roles in many basic functions of the body. These include signalling roles, energy creation roles and enzyme regulation. Beta-oxidation is a process that occurs in the peroxisomes and in the mitochondria, although this pathway is focused on the mitochondrial piece of that process. Depending on the length of the fatty acid, beta-oxidation will either begin in the peroxisomes or the mitochondria. Very long chain fatty acids, fatty acids that consist of more than 22 carbons, can be reduced in the peroxisome where they become octanyl-CoA before moving to the mitochondria for the rest of the oxidation process. Stearoylcarnitine is transported by a mitochondrial carnitine/acylcarnitine carrier protein into the mitochondrial matrix, where it is converted to stearoyl-CoA through the enzyme carnitine o-palmitoyltransferase 2. Stearoyl-CoA then is catalyzed into (2E)-octadecenoyl-CoA by the enzyme long-chain specific acyl-CoA dehydrogenase. Then, enoyl-CoA hydratase converts (2E)-octadecenoyl-CoA into (s)-hydroxyoctadecanoyl-CoA. The pathway continues as hydroxyacyl-coenzyme A dehydrogenase cleaves (s)-hydroxyoctadecanoyl-CoA into 3-oxooctadecanoyl-CoA. 3-oxooctadecanoyl-CoA then uses 3-ketoacyl-CoA thiolase to create acetyl-CoA (necessary for the citric acid cycle) and uses trifunctional enzyme subunits alpha and beta to create palmityl-CoA. This palmityl-CoA is then converted by long-chain specific acyl-CoA dehydrogenase to (2E)-hexadecenoyl-CoA. Enoyl-CoA then converts (2E)-hexadecenoyl-CoA to 3-hydroxyhexadecanoyl-CoA, which is then turned into 3-oxohexadecanoyl-CoA by the enzyme hydroxyacyl-coenzyme A dehydrogenase. 3-ketoacyl-CoA thiolase then creates acetyl-CoA with the help of trifunctional enzyme subunits alpha and beta, which also produce tetradecanoyl-CoA from 3-oxohexadecanoyl-CoA. Long-chain specific acyl-CoA dehydrogenase then converts tetradecanoyl-CoA to (2E)-tetradecenoyl-CoA. (2E)-tetradecenoyl-CoA is then converted by the enzyme enoyl-CoA hydratase into 3-hydroxytetradecanoyl-CoA, which then creates 3-oxotetradecanoyl-CoA through the enzyme hydroxyacyl-coenzyme A dehydrogenase. Finally, the 3 enzymes 3-ketoacyl-coA thiolase, trifunctional enzyme subunit alpha and trifunctional enzyme subunit beta convert 3-oxotetradecanoyl-CoA into acetyl-CoA and lauroyl-CoA which can then be beta-oxidized as medium chain saturated fatty acids.

Reactions:
1. Transport: L-Carnitine [Mitochondrial Matrix] => L-Carnitine [Cytoplasm]; transporter: Congested-like trachea protein (colt)
2. Coenzyme A + Adenosine triphosphate + Stearic acid => Stearoyl-CoA + Adenosine monophosphate + Pyrophosphate; catalysed by Very long-chain-fatty-acid--CoA ligase bubblegum (bgm); EC 6.2.1.3; in Mitochondrial Outer Membrane
3. L-Carnitine [Mitochondrial Inner Membrane] + Stearoyl-CoA [Mitochondrial Outer Membrane] <=> Coenzyme A [Mitochondrial Inner Membrane] + Stearoylcarnitine [Mitochondrial Inner Membrane]; catalysed by Choline O-acetyltransferase (ChAT) in Mitochondrial Inner Membrane, Carnitine O-palmitoyltransferase 1 (ChAT) in Mitochondrial Outer Membrane; EC 2.3.1.21
4. Transport: Stearoylcarnitine [Cytoplasm] => Stearoylcarnitine [Mitochondrial Matrix]; transporter: Congested-like trachea protein (colt)
5. electron-transfer flavoprotein + Stearoyl-CoA => (2E)-Octadecenoyl-CoA + Reduced electron-transfer flavoprotein; catalysed by Long-chain specific acyl-CoA dehydrogenase, mitochondrial (Mcad); EC 1.3.8.8; in Mitochondrion
6. Water [Mitochondrial Matrix] + (2E)-Octadecenoyl-CoA [Mitochondrial Inner Membrane] => (S)-Hydroxyoctadecanoyl-CoA [Mitochondrial Matrix]; catalysed by Trifunctional enzyme, mitochondrial (Mtpalpha, Mtpbeta) in Mitochondrial Inner Membrane, Enoyl-CoA hydratase, mitochondrial (Echs1) in Mitochondrial Matrix; EC 4.2.1.17
7. (S)-Hydroxyoctadecanoyl-CoA [Mitochondrial Matrix] + NAD [Mitochondrial Inner Membrane] => 3-Oxooctadecanoyl-CoA [Mitochondrial Inner Membrane] + NADH [Mitochondrial Matrix] + Hydrogen Ion [Mitochondrial Inner Membrane]; catalysed by Hydroxyacyl-coenzyme A dehydrogenase, mitochondrial (Mtpalpha) in Mitochondrial Matrix, Trifunctional enzyme, mitochondrial (Mtpalpha, Mtpbeta) in Mitochondrial Inner Membrane; EC 1.1.1.35
8. Coenzyme A [Mitochondrial Inner Membrane] + 3-Oxooctadecanoyl-CoA [Mitochondrial Inner Membrane] => Palmityl-CoA [Mitochondrial Inner Membrane] + Acetyl-CoA [Mitochondrial Matrix]; catalysed by 3-ketoacyl-CoA thiolase, mitochondrial (yip2) in Mitochondrial Matrix, Trifunctional enzyme, mitochondrial (Mtpalpha, Mtpbeta) in Mitochondrial Inner Membrane
9. Tetradecanoyl-CoA [Mitochondrial Matrix] + Acetyl-CoA [Mitochondrial Matrix] <=> Coenzyme A [Mitochondrial Inner Membrane] + 3-Oxohexadecanoyl-CoA [Mitochondrial Inner Membrane]; catalysed by Trifunctional enzyme, mitochondrial (Mtpalpha, Mtpbeta) in Mitochondrial Inner Membrane, 3-ketoacyl-CoA thiolase, mitochondrial (yip2) in Mitochondrial Matrix; EC 2.3.1.16
10. Lauroyl-CoA [Mitochondrial Matrix] + Acetyl-CoA [Mitochondrial Matrix] => 3-Oxotetradecanoyl-CoA [Mitochondrial Matrix] + Coenzyme A [Mitochondrial Inner Membrane]; catalysed by 3-ketoacyl-CoA thiolase, mitochondrial (yip2) in Mitochondrial Matrix, Trifunctional enzyme, mitochondrial (Mtpalpha, Mtpbeta) in Mitochondrial Inner Membrane; EC 2.3.1.16
11. electron-transfer flavoprotein + Palmityl-CoA => Reduced electron-transfer flavoprotein + (2E)-Hexadecenoyl-CoA; catalysed by Long-chain specific acyl-CoA dehydrogenase, mitochondrial (Mcad); EC 1.3.8.8; in Mitochondrion
12. 3-Hydroxyhexadecanoyl-CoA <=> (2E)-Hexadecenoyl-CoA + Water; catalysed by Trifunctional enzyme, mitochondrial (Mtpalpha, Mtpbeta) in Mitochondrial Inner Membrane, Enoyl-CoA hydratase, mitochondrial (Echs1); EC 4.2.1.17; in Mitochondrial Matrix
13. 3-Hydroxyhexadecanoyl-CoA + NAD <=> 3-Oxohexadecanoyl-CoA + NADH + Hydrogen Ion; catalysed by Hydroxyacyl-coenzyme A dehydrogenase, mitochondrial (Mtpalpha), Trifunctional enzyme, mitochondrial (Mtpalpha, Mtpbeta); EC 1.1.1.35; in Mitochondrial Matrix
14. 3-Hydroxytetradecanoyl-CoA [Mitochondrial Matrix] <=> (2E)-Tetradecenoyl-CoA [Mitochondrial Inner Membrane] + Water [Mitochondrial Matrix]; catalysed by Trifunctional enzyme, mitochondrial (Mtpalpha, Mtpbeta) in Mitochondrial Inner Membrane, Enoyl-CoA hydratase, mitochondrial (Echs1) in Mitochondrial Matrix; EC 4.2.1.17
15. 3-Hydroxytetradecanoyl-CoA [Mitochondrial Matrix] + NAD [Mitochondrial Inner Membrane] <=> 3-Oxotetradecanoyl-CoA [Mitochondrial Matrix] + NADH [Mitochondrial Matrix] + Hydrogen Ion [Mitochondrial Inner Membrane]; catalysed by Hydroxyacyl-coenzyme A dehydrogenase, mitochondrial (Mtpalpha) in Mitochondrial Matrix, Trifunctional enzyme, mitochondrial (Mtpalpha, Mtpbeta) in Mitochondrial Inner Membrane; EC 1.1.1.35
16. Tetradecanoyl-CoA + electron-transfer flavoprotein => Reduced electron-transfer flavoprotein + (2E)-Tetradecenoyl-CoA; catalysed by Long-chain specific acyl-CoA dehydrogenase, mitochondrial (Mcad); EC 1.3.8.8; in Mitochondrion

Linked pathways:
Fatty Acid Elongation in Mitochondria (SMP0000054) via Stearic acid; Citric Acid Cycle (SMP0000057) via Acetyl-CoA; Mitochondrial Beta-Oxidation of Medium Chain Saturated Fatty Acids (SMP0000481) via Lauroyl-CoA; Fatty Acid Biosynthesis (SMP0000456) via Stearic acid

Proteins:
Probable medium-chain specific acyl-CoA dehydrogenase, mitochondrial (Mcad, Q9VSA3); CG6543, isoform A (Echs1, Q7JR58); Choline O-acetyltransferase (ChAT, Q9VE41); GH13256p (Mtpbeta, Q9W1H8); BcDNA.GH12558 (Mtpalpha, Q9V397); Very long-chain-fatty-acid--CoA ligase bubblegum (bgm, Q8MT84); HL08109p (yip2, Q9VL70); Congested-like trachea protein (colt, O01396)

Metabolites:
(2E)-Hexadecenoyl-CoA; (2E)-Octadecenoyl-CoA; (2E)-Tetradecenoyl-CoA; (S)-Hydroxyoctadecanoyl-CoA; 3-Hydroxyhexadecanoyl-CoA; 3-Hydroxytetradecanoyl-CoA; 3-Oxohexadecanoyl-CoA; 3-Oxooctadecanoyl-CoA; 3-Oxotetradecanoyl-CoA; Acetyl-CoA; Adenosine monophosphate; Adenosine triphosphate; Coenzyme A; Hydrogen Ion; L-Carnitine; Lauroyl-CoA; NAD; NADH; Palmityl-CoA; Pyrophosphate; Reduced electron-transfer flavoprotein; Stearic acid; Stearoyl-CoA; Stearoylcarnitine; Tetradecanoyl-CoA; Water; electron-transfer flavoprotein

References:
PMID 3086876, PMID 2123874, PMID 1717651, PMID 10731132, PMID 12537572, PMID 12537569